Protein sumoylation in Clarias magur

Class: Protein modification. Proteins placed by automatic annotation (unreviewed entries).

Other members. Genes: nsmce2 (DAT39_010297, A0A8J4TL17), DAT39_002645 (A0A8J4UVJ3), uba2 (DAT39_021309, A0A8J4WSE5), pias2 (DAT39_004678, A0A8J4X8I3), pias1a (DAT39_001495, A0A8J4X8S1)
